EMBL GEMs Mycoplasma hyorhinis SK76: Methionine Metabolism
Organism: Mycoplasma hyorhinis SK76
8 reactions and 5 genes.
The model file names no subsystems; reactions are grouped by the subsystem or pathway that their identifiers have in BiGG, VMH, KEGG or MetaCyc, so a group may be only a fragment of its pathway.

reaction | equation | compartment | EC | gene rule | PMID
AHCi: Adenosylhomocysteinase | S-Adenosyl-L-homocysteine + H2O <=> Adenosine + L-Homocysteine | cytosol | 3.3.1.1 | - | -
METS_1: METS | 5-Methyltetrahydrofolate + L-Homocysteine => L-Methionine + 5,6,7,8-Tetrahydrofolate | cytosol | 2.1.1.13 | - | -
METAT: Methionine adenosyltransferase | ATP + H2O + L-Methionine => S-Adenosyl-L-methionine + Phosphate + Diphosphate | cytosol | 2.5.1.6 | metK [WP_014335537_1] | -
METOX1s: Methionine oxidation (spontaneous) | Hydrogen peroxide + L-Methionine => H2O + L-Methionine Sulfoxide | cytosol | - | none (spontaneous) | -
METSOXR1: L-methionine-S-oxide reductase | L-Methionine Sulfoxide + Reduced thioredoxin => H2O + L-Methionine + Oxidized thioredoxin | cytosol | 1.8.4.14 | WP_013301950.1 or WP_013302420.1 or (WP_013301950.1 and D2830_RS02530 [WP_013302292_1]) | -
METOX2s: Methionine oxidation 2 (spontaneous) | Hydrogen peroxide + L-Methionine => H2O + L-methionine-R-sulfoxide | cytosol | - | none (spontaneous) | -
METSOXR2: L-methionine-R-sulfoxide reductase | L-methionine-R-sulfoxide + Reduced thioredoxin => H2O + L-Methionine + Oxidized thioredoxin | cytosol | 1.8.4.14 | WP_013302420.1 | -
AHCYSNS: S-adenosylhomocysteine nucleosidase | S-Adenosyl-L-homocysteine + H2O => Adenine + S-Ribosyl-L-homocysteine | cytosol | 3.2.2.9 | D2830_RS01555 [WP_015084124_1] | -

Genes: D2830_RS01555, metK, WP_013301950.1, WP_013302420.1, D2830_RS02530